Pathway: Intestinal immune network for IgA production - Podarcis raffonei (Aeolian wall lizard)
KEGG pathway praf04672
Organism: Podarcis raffonei (Aeolian wall lizard) (Eukaryotes > Animals > Reptiles > Squamata)
Derived from the reference map by orthology, which does not show that the pathway is active here.
Class: Organismal Systems > Immune system

## Interactions and regulation (reference wiring, genes placed by orthology)
- CD80 activates CD28 by binding.
- 128409429 [MHC2] group (128409429 [MHC2], 128409451 [MHC2], 128409463 [MHC2], 128409467 [MHC2], 128409473 [MHC2], 128409474 [MHC2], 128409475 [MHC2], 128409558 [MHC2], 128409559 [MHC2]) activates 128417775 [TRBV] by binding.
- TNFSF13 activates TNFRSF13B by binding.
- TNFSF13B activates TNFRSF13B by binding.
- MADCAM1 binds ITGA4/ITGB7.
- CXCL12 binds CXCR4.
- CCL28 binds CCR10.
- CD40LG activates CD40 by binding.
- IL15 binds 128421833 [IL15RA].

## Genes
- CD40 (128415498): tumor necrosis factor receptor superfamily member 5 [K03160]
- CD40LG (128406181): CD40 ligand [K03161]
- CCR10 (128400121): C-C chemokine receptor type 10 [K04185]
- CXCR4 (128422097): C-X-C chemokine receptor type 4 [K04189]
- MAP3K14 (128399671): mitogen-activated protein kinase kinase kinase 14 [K04466; EC 2.7.11.25]
- 128421833: uncharacterized protein LOC128421833 [K05074]
- TNFRSF13B (128401904): tumor necrosis factor receptor superfamily member 13B [K05150]
- IL6 (128424368): interleukin 6 [K05405]
- CD80 (128412896): T-lymphocyte activation antigen CD80 [K05412]
- IL15 (128421066): interleukin 15 [K05433]
- IL10 (128416137): interleukin 10 [K05443]
- TNFSF13 (128400090): tumor necrosis factor ligand superfamily member 13 [K05475]
- TNFSF13B (128401003): tumor necrosis factor ligand superfamily member 13B [K05476]
- CCL28 (128423593): C-C motif chemokine 28 [K05513]
- CD28 (128402227): T-cell-specific surface glycoprotein CD28 [K06470]
- ITGA4 (128423940): integrin alpha-4 [K06483]
- ITGB7 (128406113): integrin beta-7 isoform X1 [K06590]
- ICOSLG (128413070): ICOS ligand isoform X1 [K06710]
- 128409429: HLA class II histocompatibility antigen, DR alpha chain-like [K06752]
- 128409451: LOW QUALITY PROTEIN: H-2 class II histocompatibility antigen, E-S beta chain-like [K06752]
- 128409463: H-2 class II histocompatibility antigen, E-S beta chain-like isoform X1 [K06752]
- 128409467: H-2 class II histocompatibility antigen, E-S beta chain-like isoform X1 [K06752]
- 128409473: H-2 class II histocompatibility antigen, E-S beta chain-like [K06752]
- 128409474: HLA class II histocompatibility antigen, DR alpha chain-like [K06752]
- 128409475: HLA class II histocompatibility antigen, DR alpha chain-like [K06752]
- 128409558: H-2 class II histocompatibility antigen, E-S beta chain-like [K06752]
- 128409559: HLA class II histocompatibility antigen, DR alpha chain-like [K06752]
- MADCAM1 (128405861): mucosal vascular addressin cell adhesion molecule 1 [K06779]
- CXCL12 (128413647): C-X-C motif chemokine 12 [K10031]
- 128417775: T-cell receptor beta chain V region [K10785]
- AICDA (128405348): activation-induced cytidine deaminase [K10989; EC 3.5.4.38]
- PIGR (128416140): polymeric immunoglobulin receptor [K13073]
- TGFB1 (128418274): transforming growth factor beta-1 [K13375]
